Pathway: alpha-Linolenic acid metabolism - Nanorana parkeri (Xizang Plateau frog)
KEGG pathway npr00592
Organism: Nanorana parkeri (Xizang Plateau frog) (Eukaryotes > Animals > Amphibians > Anura)
Projected from a reference pathway through KEGG orthologs, so not all of it need apply to this organism.
Class: Metabolism > Lipid metabolism

Reactions:
* OPC8-CoA => trans-2-Enoyl-OPC8-CoA. OPC8-CoA + FAD <=> trans-2-Enoyl-OPC8-CoA + FADH2 (R07888, EC 1.3.3.6). Catalysed by acyl-CoA oxidase: ACOX1 (108800482), ACOX3 (108785824).
* 3-Oxo-OPC8-CoA => OPC6-CoA. OPC6-CoA + Acetyl-CoA <=> CoA + 3-Oxo-OPC8-CoA (R07891, EC 2.3.1.16). Catalysed by acetyl-CoA acyltransferase 1: ACAA1 (108797614).
* OPC6-CoA => trans-2-Enoyl-OPC6-CoA. OPC6-CoA + FAD <=> trans-2-Enoyl-OPC6-CoA + FADH2 (R07892, EC 1.3.3.6). Catalysed by acyl-CoA oxidase: ACOX1, ACOX3.
* 3-Oxo-OPC6-CoA => OPC4-CoA. OPC4-CoA + Acetyl-CoA <=> CoA + 3-Oxo-OPC6-CoA (R07895, EC 2.3.1.16). Catalysed by acetyl-CoA acyltransferase 1: ACAA1.
* OPC4-CoA => trans-2-Enoyl-OPC4-CoA. OPC4-CoA + FAD <=> trans-2-Enoyl-OPC4-CoA + FADH2 (R07896, EC 1.3.3.6). Catalysed by acyl-CoA oxidase: ACOX1, ACOX3.
* 3-Oxo-OPC4-CoA => (+)-7-Isojasmonic acid CoA. (+)-7-Isojasmonic acid CoA + Acetyl-CoA <=> CoA + 3-Oxo-OPC4-CoA (R07899, EC 2.3.1.16). Catalysed by acetyl-CoA acyltransferase 1: ACAA1.
* (9Z,12Z,15Z)-Octadecatrienoic acid => Stearidonic acid. (9Z,12Z,15Z)-Octadecatrienoic acid + Reduced acceptor + Oxygen <=> Stearidonic acid + Acceptor + 2 H2O (R07861, EC 1.14.19.-). Catalysed by acyl-CoA 6-desaturase (Delta-6 desaturase): FADS2 (108794176).
* Phosphatidylcholine => (9Z,12Z,15Z)-Octadecatrienoic acid. Phosphatidylcholine + H2O <=> 1-Acyl-sn-glycero-3-phosphocholine + (9Z,12Z,15Z)-Octadecatrienoic acid (R07859, EC 3.1.1.4). Catalysed by secretory phospholipase A2: 108797108, PLA2G12A (108798204), PLA2G12B (108799534), 108791727, 108801127, PROCA1 (108785849), PLA2G1B (108787770), PLA2G3 (108786243); cytosolic phospholipase A2: PLA2G4A (108798704), 108789917, 108793921, PLA2G4F (108789293); calcium-independent phospholipase A2: PLA2G6 (108799210); HRAS-like suppressor 3: 108794251.
* Phosphatidylcholine => (9Z,12Z,15Z)-Octadecatrienoic acid. Phosphatidylcholine + H2O <=> 2-Acyl-sn-glycero-3-phosphocholine + (9Z,12Z,15Z)-Octadecatrienoic acid (R07860, EC 3.1.1.32). Catalysed by HRAS-like suppressor 3: 108794251.

Compounds on the reference map, across all species:
Phosphatidylcholine; (9S,13S,15Z)-12-Oxophyto-10,15-dienoate; (9Z,15Z)-(13S)-12,13-Epoxyoctadeca-9,11,15-trienoic acid; (9S,13S,15Z)-12-Oxo-10,11-dihydrophyto-15-enoate; 13(S)-HPOT; (9Z,12Z,15Z)-Octadecatrienoic acid; (-)-Jasmonic acid; 3-Hexenol; Methyl jasmonate; Stearidonic acid; Traumatic acid; Traumatin; 3-Hexenal; 12-Oxo-9(Z)-dodecenoic acid; 13(S)-HOT; (+)-7-Isojasmonic acid; (+)-7-Isomethyljasmonate; Etherolenic acid; Colnelenic acid; 9(S)-HPOT; 9-Oxononanoic acid; 3,6-Nonadienal; 9,10-EOT; 10-OPDA; 9(S)-HOT; OPC8-CoA; trans-2-Enoyl-OPC8-CoA; 3-Oxo-OPC8-CoA; OPC6-CoA; trans-2-Enoyl-OPC6-CoA; 3-Oxo-OPC6-CoA; OPC4-CoA; trans-2-Enoyl-OPC4-CoA; 3-Oxo-OPC4-CoA; (+)-7-Isojasmonic acid CoA; 2(R)-HPOT; 2(R)-HOT; Heptadecatrienal; Norlinolenic acid; Volicitin; 17-Hydroxylinolenic acid; (3Z)-Hex-3-en-1-yl acetate; 9-Hydroxy-12-oxo-10(E),15(Z)-octadecadienoic acid; 9-Hydroxy-12-oxo-15(Z)-octadecenoic acid
